Valine, leucine and isoleucine degradation in Clostridia bacterium CIM:MAG 232 (metagenomic species pangenome msp_1021)
Subsystem of Gut microbiome atlas model msp_1021, a genome-scale metabolic model of Clostridia bacterium CIM:MAG 232 (metagenomic species pangenome msp_1021). It holds 4 reactions.
The model file names no subsystems; reactions are grouped by the subsystem or pathway that their identifiers have in BiGG, VMH, KEGG or MetaCyc, so a group may be only a fragment of its pathway.

1. L-Leucine:2-oxoglutarate aminotransferase, EC 2.6.1.42, 2.6.1.6, 2.6.1.67
   2-Oxoglutarate + L-Leucine <-> L-Glutamate + 4MOP  (cytosol)

2. L-Valine:2-oxoglutarate aminotransferase, EC 2.6.1.42, 2.6.1.6
   2-Oxoglutarate + L-Valine <-> L-Glutamate + 3-Methyl-2-oxobutanoate  (cytosol)

3. L-Isoleucine:2-oxoglutarate aminotransferase, EC 2.6.1.42
   2-Oxoglutarate + L-Isoleucine <-> L-Glutamate + 3MOP  (cytosol)

4. (S)-Methylmalonate semialdehyde:NAD+ oxidoreductase, EC 1.2.1.3
   H2O + NAD + 3-Oxo-2-methylpropanoate -> NADH + 2 H+ + Methylmalonate  (cytosol)